A KEGG organism pathway
Organism: Rickettsia rhipicephali (Prokaryotes > Bacteria > Alphaproteobacteria > Rickettsia)
Genes are placed on KEGG's reference pathway by orthology. The organism may not use every step.

Reaction sequence 1
(1) ADP => dADP. dADP + Thioredoxin disulfide + H2O <=> Thioredoxin + ADP (R02017, EC 1.17.4.1). Catalysed by ribonucleoside-diphosphate reductase alpha chain: MCC_04185; ribonucleoside-diphosphate reductase beta chain: nrdF (MCC_04205).
(2) dADP <=> dATP. ATP + dADP <=> ADP + dATP (R01137, EC 2.7.4.6). Catalysed by nucleoside-diphosphate kinase: ndk (MCC_01005).
(3) New starting compound: GDP => dGDP. dGDP + Thioredoxin disulfide + H2O <=> GDP + Thioredoxin (R02019, EC 1.17.4.1). Catalysed by ribonucleoside-diphosphate reductase alpha chain: MCC_04185; ribonucleoside-diphosphate reductase beta chain: nrdF.
(4) dGDP <=> dGTP. ATP + dGDP <=> ADP + dGTP (R01857, EC 2.7.4.6). Catalysed by nucleoside-diphosphate kinase: ndk.
(5) New starting compound: CDP => dCDP. dCDP + Thioredoxin disulfide + H2O <=> Thioredoxin + CDP (R02024, EC 1.17.4.1). Catalysed by ribonucleoside-diphosphate reductase alpha chain: MCC_04185; ribonucleoside-diphosphate reductase beta chain: nrdF.
(6) dCDP => dCTP. ATP + dCDP <=> ADP + dCTP (R02326, EC 2.7.4.6). Catalysed by nucleoside-diphosphate kinase: ndk.
(7) New starting compound: UDP => dUDP. dUDP + Thioredoxin disulfide + H2O <=> Thioredoxin + UDP (R02018, EC 1.17.4.1). Catalysed by ribonucleoside-diphosphate reductase alpha chain: MCC_04185; ribonucleoside-diphosphate reductase beta chain: nrdF.
(8) dUDP => dUTP. ATP + dUDP <=> ADP + dUTP (R02331, EC 2.7.4.6). Catalysed by nucleoside-diphosphate kinase: ndk.

Reaction sequence 2 (genes listed for only part of it)
(1) IMP => N6-(1,2-Dicarboxyethyl)-AMP. Reaction R01135. No gene is listed for this step.
(2) N6-(1,2-Dicarboxyethyl)-AMP => AMP. Reaction R01083. No gene is listed for this step.
(3) AMP <=> ADP. ATP + AMP <=> 2 ADP (R00127, EC 2.7.4.3). Catalysed by adenylate kinase: adk (MCC_06085).
(4) ADP <=> ATP. ATP + NDP <=> ADP + Nucleoside triphosphate (R00331, EC 2.7.4.6). Catalysed by nucleoside-diphosphate kinase: ndk.

Reaction sequence 3 (genes listed for only part of it)
(1) IMP => Xanthosine 5'-phosphate. Reaction R01130. No gene is listed for this step.
(2) Xanthosine 5'-phosphate => GMP. Reaction R01230 or R01231. No gene is listed for this step.
(3) GMP <=> GDP. ATP + GMP <=> ADP + GDP (R00332, EC 2.7.4.8). Catalysed by guanylate kinase: gmk (MCC_07190).
(4) GDP <=> GTP. ATP + GDP <=> ADP + GTP (R00330, EC 2.7.4.6). Catalysed by nucleoside-diphosphate kinase: ndk.

Further reactions
  1-(5-Phospho-D-ribosyl)-5-amino-4-imidazolecarboxylate <=> 1-(5'-Phosphoribosyl)-5-amino-4-(N-succinocarboxamide)-imidazole. ATP + 1-(5-Phospho-D-ribosyl)-5-amino-4-imidazolecarboxylate + L-Aspartate <=> ADP + Orthophosphate + 1-(5'-Phosphoribosyl)-5-amino-4-(N-succinocarboxamide)-imidazole (R04591, EC 6.3.2.6). Catalysed by phosphoribosylaminoimidazole-succinocarboxamide synthase: MCC_02215.
  Adenosine => Inosine. Adenosine + H2O <=> Inosine + Ammonia (R01560, EC 3.5.4.4). Catalysed by purine-nucleoside/S-methyl-5'-thioadenosine phosphorylase / adenosine deaminase: MCC_04320.
  Inosine <=> Hypoxanthine. Inosine + Orthophosphate <=> Hypoxanthine + alpha-D-Ribose 1-phosphate (R01863, EC 2.4.2.1). Catalysed by purine-nucleoside/S-methyl-5'-thioadenosine phosphorylase / adenosine deaminase: MCC_04320.
  Guanosine <=> Guanine. Guanosine + Orthophosphate <=> Guanine + alpha-D-Ribose 1-phosphate (R02147, EC 2.4.2.1). Catalysed by purine-nucleoside/S-methyl-5'-thioadenosine phosphorylase / adenosine deaminase: MCC_04320.
  dAMP <=> dADP. ATP + dAMP <=> ADP + dADP (R01547, EC 2.7.4.3). Catalysed by adenylate kinase: adk.
  Adenosine <=> Adenine. Adenosine + Orthophosphate <=> Adenine + alpha-D-Ribose 1-phosphate (R01561, EC 2.4.2.1). Catalysed by purine-nucleoside/S-methyl-5'-thioadenosine phosphorylase / adenosine deaminase: MCC_04320.
  dGMP <=> dGDP. ATP + dGMP <=> ADP + dGDP (R02090, EC 2.7.4.8). Catalysed by guanylate kinase: gmk.
  dZMP => dZDP. dZMP + ATP <=> dZDP + ADP (R12852, EC 2.7.4.8). Catalysed by guanylate kinase: gmk.
  dZDP => dZTP. dZDP + ATP <=> dZTP + ADP (R12853, EC 2.7.4.6). Catalysed by nucleoside-diphosphate kinase: ndk.
  dGTP => Deoxyguanosine. dGTP + H2O <=> Deoxyguanosine + Triphosphate (R01856, EC 3.1.5.1). Catalysed by dGTPase: MCC_01075.
  GTP => Guanosine 3'-diphosphate 5'-triphosphate. ATP + GTP <=> AMP + Guanosine 3'-diphosphate 5'-triphosphate (R00429, EC 2.7.6.5). Catalysed by GTP diphosphokinase / guanosine-3',5'-bis(diphosphate) 3'-diphosphatase: MCC_04560.
  Guanosine 3'-diphosphate 5'-triphosphate <=> Guanosine 3',5'-bis(diphosphate). Guanosine 3'-diphosphate 5'-triphosphate + H2O <=> Guanosine 3',5'-bis(diphosphate) + Orthophosphate (R03409, EC 3.6.1.11, 3.6.1.40). Catalysed by exopolyphosphatase / guanosine-5'-triphosphate,3'-diphosphate pyrophosphatase: MCC_02800.
  Guanosine 3',5'-bis(diphosphate) <=> GDP. Guanosine 3',5'-bis(diphosphate) + H2O <=> GDP + Diphosphate (R00336, EC 3.1.7.2). Catalysed by GTP diphosphokinase / guanosine-3',5'-bis(diphosphate) 3'-diphosphatase: MCC_04560; guanosine-3',5'-bis(diphosphate) 3'-pyrophosphohydrolase: MCC_04635.
  IDP <=> ITP. ATP + IDP <=> ADP + ITP (R00722, EC 2.7.4.6). Catalysed by nucleoside-diphosphate kinase: ndk.
  dIDP <=> dITP. ATP + dIDP <=> ADP + dITP (R03530, EC 2.7.4.6). Catalysed by nucleoside-diphosphate kinase: ndk.

This pathway is Purine metabolism - Rickettsia rhipicephali.
KEGG pathway rre00230
Class: Metabolism > Nucleotide metabolism

Modules complete in this genome
  Deoxyribonucleotide biosynthesis, ADP/GDP/CDP/UDP => dATP/dGTP/dCTP/dUTP (M00053)
